Gut microbiome atlas model msp_1298: Glycolysis / Gluconeogenesis
Organism: unclassified Clostridiales 5 (metagenomic species pangenome msp_1298)
14 reactions.
The model file names no subsystems; reactions are grouped by the subsystem or pathway that their identifiers have in BiGG, VMH, KEGG or MetaCyc, so a group may be only a fragment of its pathway.

1. pyruvate:thiamin diphosphate acetaldehydetransferase (rxn00011), EC 1.2.4.1, 2.2.1.6, 4.1.1.1
   Pyruvate + TPP + H+ -> CO2 + 2-Hydroxyethyl-ThPP  (cytosol)

2. GTP:oxaloacetate carboxy-lyase (transphosphorylating) (rxn00305), EC 4.1.1.32
   Oxaloacetate + GTP + H+ -> CO2 + GDP + Phosphoenolpyruvate  (cytosol)

3. (S)-Lactate:NAD+ oxidoreductase (rxn00499), EC 1.1.1.27
   NADH + Pyruvate + H+ -> NAD + L-Lactate  (cytosol)

4. ITP:oxaloacetate carboxy-lyase (transphosphorylating) (rxn00519), EC 4.1.1.32
   Oxaloacetate + H+ + ITP -> CO2 + Phosphoenolpyruvate + IDP  (cytosol)

5. alpha-D-Glucose 1-phosphate 1,6-phosphomutase (rxn00704), EC 5.4.2.2, 5.4.2.5
   Glucose-1-phosphate <-> D-glucose-6-phosphate  (cytosol)

6. alpha-D-Glucose 6-phosphate ketol-isomerase (rxn01977), EC 5.1.3.15, 5.3.1.9
   D-glucose-6-phosphate <-> beta-D-Glucose 6-phosphate  (cytosol)

7. beta-D-Glucose 6-phosphate ketol-isomerase (rxn02380), EC 5.3.1.9
   beta-D-Glucose 6-phosphate <-> D-fructose-6-phosphate  (cytosol)

8. D-Glyceraldehyde-3-phosphate ketol-isomerase (rxn00747), EC 5.3.1.1
   Glyceraldehyde3-phosphate <-> Glycerone-phosphate  (cytosol)

9. ATP:3-phospho-D-glycerate 1-phosphotransferase (rxn01100), EC 2.7.2.3
   ADP + 1,3-Bisphospho-D-glycerate -> ATP + H+ + 3-Phosphoglycerate  (cytosol)

10. 2-Phospho-D-glycerate 2,3-phosphomutase (rxn01106), EC 5.4.2.1, 5.4.2.4
   2-Phospho-D-glycerate <-> 3-Phosphoglycerate  (cytosol)

11. alpha-D-Glucose 1-epimerase (rxn01171), EC 5.1.3.3
   D-Glucose <-> beta-D-Glucose  (cytosol)

12. ATP:D-glucose 6-phosphotransferase (rxn01169), EC 2.7.1.1, 2.7.1.2
   ATP + beta-D-Glucose -> ADP + beta-D-Glucose 6-phosphate  (cytosol)

13. pyruvate:ferredoxin 2-oxidoreductase (CoA-acetylating) (rxn13974), EC 1.2.7.1
   CoA + Pyruvate + 2 Oxidizedferredoxin -> CO2 + Acetyl-CoA + 2 H+ + 2 Reducedferredoxin  (cytosol)

14. acetyl-CoA:enzyme N6-(dihydrolipoyl)lysine S-acetyltransferase (rxn01871), EC 2.3.1.12
   Acetyl-CoA + Dihydrolipoamide <-> CoA + S-Acetyldihydrolipoamide  (cytosol)